Organism: Micromonas commoda
Source: MapMan bin assignment (PLAZA 5.0)

Component RPC82 (1):
MCO01G383

Component RPC34 (1):
MCO15G473

Component RPC31 (1):
MCO14G502

MapMan bin: RNA biosynthesis > RNA polymerase III-dependent transcription > TFIIIe transcription factor complex
Identifier: 15.4.5
Parent bin: RNA biosynthesis > RNA polymerase III-dependent transcription
Child terms with annotated genes: RNA biosynthesis > RNA polymerase III-dependent transcription > TFIIIe transcription factor complex > component RPC82 (1); RNA biosynthesis > RNA polymerase III-dependent transcription > TFIIIe transcription factor complex > component RPC34 (1); RNA biosynthesis > RNA polymerase III-dependent transcription > TFIIIe transcription factor complex > component RPC31 (1)
